Organism: Galdieria sulphuraria
Source: MapMan bin assignment (Mercator4 X4, Ensembl Plants 39)

Genes assigned to this bin (1):
- Gasu_13870 (fructose-1,6-bisphosphatase I)

MapMan bin: Carbohydrate metabolism > gluconeogenesis > cytosolic fructose-1,6-bisphosphatase
Identifier: 3.11.3
Parent bin: Carbohydrate metabolism > gluconeogenesis
